DTDP-L-rhamnose biosynthesis in Paenibacillus algicola

Class: Carbohydrate biosynthesis. Proteins placed by automatic annotation (unreviewed entries).

Member: dTDP-4-dehydrorhamnose 3,5-epimerase (EC 5.1.3.13). Genes: E6C60_3787 (A0A4P8XNQ0)
  dTDP-4-dehydro-6-deoxy-alpha-D-glucose = dTDP-4-dehydro-beta-L-rhamnose [RHEA:16969]
Other members. Genes: E6C60_1193 (A0A4P8XKG4), E6C60_3785 (A0A4P8XRF5)
